L-histidine degradation into L-glutamate in Ulvibacterium marinum

Class: Amino-acid degradation. Proteins placed by automatic annotation (unreviewed entries).

Sub-pathway: N-formimidoyl-L-glutamate from L-histidine
Step 1 of 3: histidine ammonia-lyase (EC 4.3.1.3). Genes: hutH (D7Z94_13790, A0A3B0C5I6)
  L-histidine = trans-urocanate + NH4(+) [RHEA:21232]
Step 2 of 3: urocanate hydratase (EC 4.2.1.49). Genes: D7Z94_13780 (A0A3B0C253)
  4-imidazolone-5-propanoate = trans-urocanate + H2O [RHEA:13101]

Sub-pathway: L-glutamate from N-formimidoyl-L-glutamate (hydrolase route)
Step 1 of 1: formimidoylglutamase (EC 3.5.3.8). Genes: hutG (D7Z94_13775, A0A3B0C4D4)
  N-formimidoyl-L-glutamate + H2O = formamide + L-glutamate [RHEA:22492]
